A KEGG organism pathway
Organism: Candidatus Sulfurimonas marisnigri (Prokaryotes > Bacteria > Campylobacterota > Sulfurimonas)
Genes are placed on KEGG's reference pathway by orthology. The organism may not use every step.

[Reactions]
Benzoyl phosphate => Benzoate. Benzoyl phosphate + H2O <=> Benzoate + Orthophosphate (R01421, EC 3.6.1.7). Catalysed by acylphosphatase: HUE87_05925.
Phenol => 4-Hydroxybenzoate. 4-Hydroxybenzoate <=> Phenol + CO2 (R01238, EC 4.1.1.61). Catalysed by flavin prenyltransferase: HUE87_06800.
Benzonitrile => Benzoate. Benzonitrile + 2 H2O <=> Benzoate + Ammonia (R05591, EC 3.5.5.1). Catalysed by nitrilase: HUE87_04625.

Name of this pathway: Aminobenzoate degradation - Candidatus Sulfurimonas marisnigri
KEGG pathway smas00627
Class: Metabolism > Xenobiotics biodegradation and metabolism
